Biosynthesis of various alkaloids - Xanthomonas arboricola
KEGG pathway xar00996
Organism: Xanthomonas arboricola (Prokaryotes > Bacteria > other Gammaproteobacteria > Xanthomonas)
The steps and any description are KEGG's general ones. This genome's genes are matched to them by orthology.
Class: Metabolism > Biosynthesis of other secondary metabolites

Reactions
Feruloyl-CoA => 4-Hydroxy-3-methoxyphenyl-beta-hydroxypropanoyl-CoA. Feruloyl-CoA + H2O <=> 4-Hydroxy-3-methoxyphenyl-beta-hydroxypropanoyl-CoA (R05772, EC 4.1.2.61). Catalysed by feruloyl-CoA hydratase/lyase: XB05_21265.
4-Hydroxy-3-methoxyphenyl-beta-hydroxypropanoyl-CoA <=> 4-Hydroxy-3-methoxy-benzaldehyde + Acetyl-CoA (R05773, EC 4.1.2.61). Catalysed by feruloyl-CoA hydratase/lyase: XB05_21265.
